Organism: Cucumis sativus
Source: MapMan bin assignment (MapMan store resource 536)

Genes assigned to this bin (2):
- csav3_ung060470
- csav3_1g040200

MapMan bin: Chromatin organisation > post-translational histone modification > histone methylation > arginine methylation > histone methylase (PRMT1)
Identifier: 12.3.1.2.1
Parent bin: Chromatin organisation > post-translational histone modification > histone methylation > arginine methylation
